EMBL GEMs Rickettsia helvetica C9P9: Methionine Metabolism
Organism: Rickettsia helvetica C9P9
3 reactions.
The model file names no subsystems; reactions are grouped by the subsystem or pathway that their identifiers have in BiGG, VMH, KEGG or MetaCyc, so a group may be only a fragment of its pathway.

1. Adenosylhomocysteinase, EC 3.3.1.1
   S-Adenosyl-L-homocysteine + H2O ⇌ Adenosine + L-Homocysteine  (cytosol)

2. METS, EC 2.1.1.13
   5-Methyltetrahydrofolate + L-Homocysteine → L-Methionine + 5,6,7,8-Tetrahydrofolate  (cytosol)

3. Methionine adenosyltransferase, EC 2.5.1.6
   ATP + H2O + L-Methionine → S-Adenosyl-L-methionine + Phosphate + Diphosphate  (cytosol)